Glycolysis in Leeuwenhoekiella nanhaiensis

Class: Carbohydrate degradation. Proteins placed by automatic annotation (unreviewed entries).

Sub-pathway: D-glyceraldehyde 3-phosphate and glycerone phosphate from D-glucose
Step 2 of 4: glucose-6-phosphate isomerase (EC 5.3.1.9). Genes: pgi (CJ305_07015, A0A2G1VTF8)
  alpha-D-glucose 6-phosphate = beta-D-fructose 6-phosphate [RHEA:11816]
Step 3 of 4: 6-phosphofructokinase (EC 2.7.1.11). Genes: pfkA (CJ305_17290, A0A2G1VMG4), pfkA (CJ305_10400, A0A2G1VRJ8)
  beta-D-fructose 6-phosphate + ATP = beta-D-fructose 1,6-bisphosphate + ADP + H(+) [RHEA:16109]
Step 4 of 4: fructose-bisphosphate aldolase (EC 4.1.2.13). Genes: CJ305_10060 (A0A2G1VR82)
  beta-D-fructose 1,6-bisphosphate = D-glyceraldehyde 3-phosphate + dihydroxyacetone phosphate [RHEA:14729]

Sub-pathway: D-glyceraldehyde 3-phosphate from glycerone phosphate
Step 1 of 1: triose-phosphate isomerase (EC 5.3.1.1). Genes: tpiA (CJ305_09685, A0A2G1VS30)
  D-glyceraldehyde 3-phosphate = dihydroxyacetone phosphate [RHEA:18585]

Sub-pathway: pyruvate from D-glyceraldehyde 3-phosphate
Step 2 of 5: phosphoglycerate kinase (EC 2.7.2.3). Genes: pgk (CJ305_00525, A0A2G1VWE8)
  (2R)-3-phosphoglycerate + ATP = (2R)-3-phospho-glyceroyl phosphate + ADP [RHEA:14801]
Step 3 of 5: phosphoglycerate mutase (2,3-diphosphoglycerate-dependent) (EC 5.4.2.11); phosphoglycerate mutase (2,3-diphosphoglycerate-independent) (EC 5.4.2.12). Genes: gpmI (CJ305_17180, A0A2G1VNI6)
  (2R)-2-phosphoglycerate = (2R)-3-phosphoglycerate [RHEA:15901]
Step 4 of 5: phosphopyruvate hydratase (EC 4.2.1.11). Genes: eno (CJ305_09285, A0A2G1VRU9)
  (2R)-2-phosphoglycerate = phosphoenolpyruvate + H2O [RHEA:10164]
Step 5 of 5: pyruvate kinase (EC 2.7.1.40). Genes: pyk (CJ305_00050, A0A2G1VVA1)
  pyruvate + ATP = phosphoenolpyruvate + ADP + H(+) [RHEA:18157]
